tyrosine degradation I

Organism: Arachis hypogaea
Source: Plant Reactome R-AHY-1119506

Inferred computationally, by protein orthology, from the curated rice pathway; names of forms and residue numbers follow that pathway's proteins.

Part of: Amino acid catabolism

Steps, following the curated links (steps without a link are placed after those that make their inputs):

1. Tyrosine aminotransferase
Inputs: L-Tyr + 2OG
Outputs: L-Glu + HPP
Location: cytosol
Catalysed by: Homologues of aminotransferase / tyrosine transaminase, L-tyrosine:2-oxoglutarate transaminase activity (EC 2.6.1.5)
Where:
  L-Tyr = L-tyrosine zwitterion
  2OG = 2-oxoglutarate(2-)
  L-Glu = L-glutamate(1-)
  HPP = 3-(4-hydroxyphenyl)pyruvate
  Homologues of aminotransferase / tyrosine transaminase = any of arahy.Tifrunner.gnm2.ann2.Ah08g222000, LOC112737991, arahy.Tifrunner.gnm2.ann2.Ah08g306600, LOC112772365, LOC112790135, LOC112771508, LOC112737703, LOC112789831
Leads to: step 2

2. Conversion of HPP to HGTA
Inputs: HPP + O2
Outputs: CO2 + HGTA
Location: cytosol
Catalysed by: Homologues of 4-hydroxylphenyl pyruvate dehydrogenase/glyoxalase family protein, 4-hydroxyphenylpyruvate dioxygenase activity (EC 1.13.11.27)
Where:
  HGTA = homogentisate
  Homologues of 4-hydroxylphenyl pyruvate dehydrogenase/glyoxalase family protein = any of LOC112764180, arahy.Tifrunner.gnm2.ann2.Ah10g133600, arahy.Tifrunner.gnm2.ann2.Ah20g202200, LOC112702058
Leads to: step 3
Leads on, in another pathway, to: Conversion of HGTA to MPBQ (in Vitamin E biosynthesis)

3. Homogentisate 1,2-dioxygenase
Inputs: O2 + HGTA
Outputs: 4MAA
Location: cytosol
Catalysed by: Homologues of homogentisate 1,2-dioxygenase, homogentisate 1,2-dioxygenase activity (EC 1.13.11.5)
Where:
  4MAA = 4-maleylacetoacetate
  Homologues of homogentisate 1,2-dioxygenase = any of LOC112790104, LOC112737962
Leads to: step 4

4. Maleylacetoacetate isomerase
Inputs: 4MAA
Outputs: 4FAA
Location: cytosol
Catalysed by: Homologues of glutathione S-transferase / maleylacetoacetate isomerase, maleylacetoacetate isomerase activity (EC 5.2.1.2)
Where:
  4FAA = 4-fumarylacetoacetate(2-)
  Homologues of glutathione S-transferase / maleylacetoacetate isomerase = any of arahy.Tifrunner.gnm2.ann2.Ah01g392100, LOC112722769, arahy.Tifrunner.gnm2.ann2.Ah15g278300, arahy.Tifrunner.gnm2.ann2.Ah11g374200
Leads to: step 5

5. Fumarylacetoacetase
Inputs: H2O + 4FAA
Outputs: fumarate + ACA
Location: mitochondrion
Catalysed by: Homologues of fumarylacetoacetase, fumarylacetoacetase activity (EC 3.7.1.2)
Where:
  fumarate = fumaric acid
  ACA = acetoacetic acid
  Homologues of fumarylacetoacetase = any of LOC112703727, LOC112723104

6. Tyrosine aminotransferase
Inputs: L-Tyr [plastid] + 2OG [plastid stroma]
Outputs: L-Glu [plastid stroma] + p-hydroxyphenylpyruvate [plastid]
Catalysed by: Homologues of transaminase / tyrosine transaminase [plastid], L-tyrosine:2-oxoglutarate transaminase activity (EC 2.6.1.5)
Where:
  p-hydroxyphenylpyruvate = 4-hydroxyphenylpyruvic acid
  Homologues of transaminase / tyrosine transaminase = any of arahy.Tifrunner.gnm2.ann2.Ah13g474900, arahy.Tifrunner.gnm2.ann2.Ah10g118000, LOC112783620, LOC112733285

Genes (24): LOC112702058, LOC112703727, LOC112722769, LOC112723104, LOC112733285, LOC112737703, LOC112737962, LOC112737991, LOC112764180, LOC112771508, LOC112772365, LOC112783620, LOC112789831, LOC112790104, LOC112790135, arahy.Tifrunner.gnm2.ann2.Ah01g392100, arahy.Tifrunner.gnm2.ann2.Ah08g222000, arahy.Tifrunner.gnm2.ann2.Ah08g306600, arahy.Tifrunner.gnm2.ann2.Ah10g118000, arahy.Tifrunner.gnm2.ann2.Ah10g133600, arahy.Tifrunner.gnm2.ann2.Ah11g374200, arahy.Tifrunner.gnm2.ann2.Ah13g474900, arahy.Tifrunner.gnm2.ann2.Ah15g278300, arahy.Tifrunner.gnm2.ann2.Ah20g202200